Purine and Pyrimidine Biosynthesis in Lyngbya aestuarii BL J
Subsystem of EMBL GEMs Lyngbya aestuarii BL J, a genome-scale metabolic model of Lyngbya aestuarii BL J. It holds 22 reactions and 23 genes.
The model file names no subsystems; reactions are grouped by the subsystem or pathway that their identifiers have in BiGG, VMH, KEGG or MetaCyc, so a group may be only a fragment of its pathway.

1. Adenylosuccinate synthase, EC 6.3.4.4
   L-Aspartate + GTP + IMP → N6-(1,2-Dicarboxyethyl)-AMP + GDP + 2 H+ + Phosphate  (cytosol)
   Genes: WP_023066388.1

2. Adenylsuccinate lyase, EC 4.3.2.2
   N6-(1,2-Dicarboxyethyl)-AMP ⇌ AMP + Fumarate  (cytosol)
   Genes: WP_023065516.1

3. Adenylosuccinate lyase, EC 4.3.2.2
   (S)-2-[5-Amino-1-(5-phospho-D-ribosyl)imidazole-4-carboxamido]succinate ⇌ 5-Amino-1-(5-Phospho-D-ribosyl)imidazole-4-carboxamide + Fumarate  (cytosol)
   Genes: WP_023065516.1

4. Phosphoribosylaminoimidazolecarboxamide formyltransferase, EC 2.1.2.3
   10-Formyltetrahydrofolate + 5-Amino-1-(5-Phospho-D-ribosyl)imidazole-4-carboxamide ⇌ 5-Formamido-1-(5-phospho-D-ribosyl)imidazole-4-carboxamide + 5,6,7,8-Tetrahydrofolate  (cytosol)
   Genes: WP_023063891.1

5. IMP cyclohydrolase, EC 3.5.4.10
   H2O + IMP ⇌ 5-Formamido-1-(5-phospho-D-ribosyl)imidazole-4-carboxamide  (cytosol)
   Genes: WP_023063891.1

6. Phosphoribosylglycinamide formyltransferase, EC 2.1.2.2
   10-Formyltetrahydrofolate + N1-(5-Phospho-D-ribosyl)glycinamide ⇌ N2-Formyl-N1-(5-phospho-D-ribosyl)glycinamide + H+ + 5,6,7,8-Tetrahydrofolate  (cytosol)
   Genes: WP_023064210.1

7. Phosphoribosylformylglycinamidine synthase, EC 6.3.5.3
   ATP + N2-Formyl-N1-(5-phospho-D-ribosyl)glycinamide + L-Glutamine + H2O → ADP + 2-(Formamido)-N1-(5-phospho-D-ribosyl)acetamidine + L-Glutamate + H+ + Phosphate  (cytosol)
   Genes: WP_023064095.1 or WP_023069696.1

8. Phosphoribosylaminoimidazole synthase, EC 6.3.3.1
   ATP + 2-(Formamido)-N1-(5-phospho-D-ribosyl)acetamidine → ADP + 5-amino-1-(5-phospho-D-ribosyl)imidazole + 2 H+ + Phosphate  (cytosol)
   Genes: WP_023067199.1

9. Phosphoribosylaminoimidazole carboxylase, EC 6.3.4.18
   5-amino-1-(5-phospho-D-ribosyl)imidazole + ATP + Bicarbonate → 5-phosphoribosyl-5-carboxyaminoimidazole + ADP + H+ + Phosphate  (cytosol)
   Genes: WP_023066199.1

10. Phosphoribosylaminoimidazole carboxylase (mutase rxn), EC 5.4.99.18
   5-amino-1-(5-phospho-D-ribosyl)imidazole-4-carboxylate ⇌ 5-phosphoribosyl-5-carboxyaminoimidazole  (cytosol)
   Genes: WP_023066199.1

11. Aspartate carbamoyltransferase, EC 2.1.3.2
   L-Aspartate + Carbamoyl phosphate → N-Carbamoyl-L-aspartate + H+ + Phosphate  (cytosol)
   Genes: WP_023069307.1

12. Dihydroorotase, EC 3.5.2.3
   (S)-Dihydroorotate + H2O ⇌ N-Carbamoyl-L-aspartate + H+  (cytosol)
   Genes: WP_023067584.1 or WP_023067592.1

13. CTP synthase (glutamine), EC 6.3.4.2
   ATP + L-Glutamine + H2O + UTP → ADP + CTP + L-Glutamate + 2 H+ + Phosphate  (cytosol)
   Genes: WP_023069397.1

14. Dihydoorotic acid dehydrogenase  irreversible, EC 1.3.99.11
   (S)-Dihydroorotate + O2 → Hydrogen peroxide + Orotate  (cytosol)
   Genes: WP_023067647.1

15. Orotate phosphoribosyltransferase, EC 2.4.2.10
   Orotidine 5'-phosphate + Diphosphate ⇌ Orotate + 5-Phospho-alpha-D-ribose 1-diphosphate  (cytosol)
   Genes: WP_023067985.1 or WP_040484630.1

16. Glutamine phosphoribosyldiphosphate amidotransferase, EC 2.4.2.14
   L-Glutamine + H2O + 5-Phospho-alpha-D-ribose 1-diphosphate → L-Glutamate + Diphosphate + 5-Phospho-beta-D-ribosylamine  (cytosol)
   Genes: WP_023065714.1

17. Phosphoribosylglycinamide synthase, EC 6.3.4.13
   ATP + Glycine + 5-Phospho-beta-D-ribosylamine ⇌ ADP + N1-(5-Phospho-D-ribosyl)glycinamide + H+ + Phosphate  (cytosol)
   Genes: WP_023067125.1

18. IMP dehydrogenase, EC 1.1.1.205
   H2O + IMP + NAD+ → H+ + NADH + Xanthosine 5'-phosphate  (cytosol)
   Genes: WP_040484356.1 or WP_040484436.1 or WP_052001797.1

19. GMP synthase, EC 6.3.5.2
   ATP + Ammonium + Xanthosine 5'-phosphate → AMP + GMP + 2 H+ + Diphosphate  (cytosol)
   Genes: WP_023067511.1

20. GMP synthase, EC 6.3.5.2
   ATP + L-Glutamine + H2O + Xanthosine 5'-phosphate → AMP + L-Glutamate + GMP + 2 H+ + Diphosphate  (cytosol)
   Genes: WP_023067511.1

21. Orotidine-5'-phosphate decarboxylase, EC 4.1.1.23
   H+ + Orotidine 5'-phosphate → CO2 + UMP  (cytosol)
   Genes: WP_023064367.1 or WP_023067985.1

22. Phosphoribosylaminoimidazolesuccinocarboxamide synthase, EC 6.3.2.6
   5-amino-1-(5-phospho-D-ribosyl)imidazole-4-carboxylate + L-Aspartate + ATP → (S)-2-[5-Amino-1-(5-phospho-D-ribosyl)imidazole-4-carboxamido]succinate + ADP + H+ + Phosphate  (cytosol)
   Genes: WP_023069461.1

Genes: WP_023065516.1, WP_023066388.1, WP_023063891.1, WP_023066199.1, WP_023069307.1, WP_023069397.1, WP_023067647.1, WP_023067584.1, WP_023067592.1, WP_023064210.1, WP_023065714.1, WP_023067511.1, WP_040484356.1, WP_040484436.1, WP_052001797.1, WP_023064367.1, WP_023067985.1, WP_040484630.1, WP_023067125.1, WP_023067199.1, WP_023069461.1, WP_023064095.1, WP_023069696.1